Pathway: Thiamine metabolism - Morococcus cerebrosus
KEGG pathway mcer00730
Organism: Morococcus cerebrosus (Prokaryotes > Bacteria > Betaproteobacteria > Morococcus)
The steps and any description are KEGG's general ones. This genome's genes are matched to them by orthology.
Class: Metabolism > Metabolism of cofactors and vitamins

Thiamine biosynthesis, prokaryotes, AIR (+ DXP/glycine) => TMP/TPP (module M00895, partly present):
(1) Sulfur-carrier protein => Adenylyl-[sulfur-carrier protein]. Reaction R07459. No gene is listed for this step.
(2) Adenylyl-[sulfur-carrier protein] => Thiocarboxy-[sulfur-carrier protein]. Reaction R07461. No gene is listed for this step.
(3) New starting compound: Glycine => Iminoglycine. Glycine + Oxygen <=> Iminoglycine + Hydrogen peroxide (R07463, EC 1.4.3.19). Catalysed by glycine oxidase: MON37_10370.
(4) 1-Deoxy-D-xylulose 5-phosphate + Iminoglycine + Thiocarboxy-[sulfur-carrier protein] => 2-[(2R,5Z)-2-Carboxy-4-methylthiazol-5(2H)-ylidene]ethyl phosphate. 1-Deoxy-D-xylulose 5-phosphate + Iminoglycine + Thiocarboxy-[sulfur-carrier protein] <=> 2-[(2R,5Z)-2-Carboxy-4-methylthiazol-5(2H)-ylidene]ethyl phosphate + Sulfur-carrier protein + 2 H2O (R10247, EC 2.8.1.10). Catalysed by thiazole synthase: MON37_10345.
(5) 2-[(2R,5Z)-2-Carboxy-4-methylthiazol-5(2H)-ylidene]ethyl phosphate => 2-(2-Carboxy-4-methylthiazol-5-yl)ethyl phosphate. Reaction R09977. No gene is listed for this step.
(6) New starting compound: Aminoimidazole ribotide => 4-Amino-2-methyl-5-(phosphooxymethyl)pyrimidine. Aminoimidazole ribotide + S-Adenosyl-L-methionine <=> 4-Amino-2-methyl-5-(phosphooxymethyl)pyrimidine + 5'-Deoxyadenosine + L-Methionine + Formate + CO (R03472, EC 4.1.99.17). Catalysed by phosphomethylpyrimidine synthase: thiC (MON37_01360).
(7) 4-Amino-2-methyl-5-(phosphooxymethyl)pyrimidine => 4-Amino-5-hydroxymethyl-2-methylpyrimidine diphosphate. ATP + 4-Amino-2-methyl-5-(phosphooxymethyl)pyrimidine <=> ADP + 4-Amino-5-hydroxymethyl-2-methylpyrimidine diphosphate (R04509, EC 2.7.4.7). Catalysed by hydroxymethylpyrimidine/phosphomethylpyrimidine kinase: thiD (MON37_07550).
(8) 4-Amino-5-hydroxymethyl-2-methylpyrimidine diphosphate + 2-(2-Carboxy-4-methylthiazol-5-yl)ethyl phosphate => Thiamin monophosphate. 4-Amino-5-hydroxymethyl-2-methylpyrimidine diphosphate + 2-(2-Carboxy-4-methylthiazol-5-yl)ethyl phosphate <=> Thiamin monophosphate + Diphosphate + CO2 (R10712, EC 2.5.1.3). Catalysed by thiamine-phosphate pyrophosphorylase: thiE (MON37_10355).
(9) Thiamin monophosphate => Thiamin diphosphate. ATP + Thiamin monophosphate <=> ADP + Thiamin diphosphate (R00617, EC 2.7.4.16). Catalysed by thiamine-monophosphate kinase: thiL (MON37_08445).

Thiamine salvage pathway, HMP/HET => TMP (module M00899, partly present):
(1) 5-(2-Hydroxyethyl)-4-methylthiazole => 4-Methyl-5-(2-phosphooxyethyl)thiazole. Reaction R04448. No gene is listed for this step.
(2) New starting compound: 4-Amino-5-hydroxymethyl-2-methylpyrimidine => 4-Amino-2-methyl-5-(phosphooxymethyl)pyrimidine. ATP + 4-Amino-5-hydroxymethyl-2-methylpyrimidine <=> ADP + 4-Amino-2-methyl-5-(phosphooxymethyl)pyrimidine (R03471, EC 2.7.1.49). Catalysed by hydroxymethylpyrimidine/phosphomethylpyrimidine kinase: thiD.
(3) 4-Amino-2-methyl-5-(phosphooxymethyl)pyrimidine => 4-Amino-5-hydroxymethyl-2-methylpyrimidine diphosphate. Reaction R04509 (thiD), as in step 7 of module M00895.
(4) 4-Amino-5-hydroxymethyl-2-methylpyrimidine diphosphate + 4-Methyl-5-(2-phosphooxyethyl)thiazole => Thiamin monophosphate. 4-Amino-5-hydroxymethyl-2-methylpyrimidine diphosphate + 4-Methyl-5-(2-phosphooxyethyl)thiazole <=> Diphosphate + Thiamin monophosphate (R03223, EC 2.5.1.3). Catalysed by thiamine-phosphate pyrophosphorylase: thiE.

Further reactions:
* Thiamin monophosphate => Thiamine. Thiamin monophosphate + H2O <=> Thiamine + Orthophosphate (R02135, EC 3.1.3.100). Catalysed by ribosome biogenesis GTPase / thiamine phosphate phosphatase: rsgA (MON37_11255).
* Thiamin diphosphate => Thiamin monophosphate. Thiamin diphosphate + H2O <=> Thiamin monophosphate + Orthophosphate (R00615, EC 3.6.1.-). Catalysed by ribosome biogenesis GTPase / thiamine phosphate phosphatase: rsgA.
* Thiamin diphosphate => Thiamin triphosphate. Thiamin diphosphate + ADP <=> Thiamin triphosphate + AMP (R11319, EC 2.7.4.3). Catalysed by adenylate kinase: adk (MON37_03735).
* D-Glyceraldehyde 3-phosphate + Pyruvate => 1-Deoxy-D-xylulose 5-phosphate. Pyruvate + D-Glyceraldehyde 3-phosphate <=> 1-Deoxy-D-xylulose 5-phosphate + CO2 (R05636, EC 2.2.1.7). Catalysed by 1-deoxy-D-xylulose-5-phosphate synthase: dxs (MON37_08805).
* [Enzyme]-cysteine + L-Cysteine => [Enzyme]-S-sulfanylcysteine. [Enzyme]-cysteine + L-Cysteine <=> [Enzyme]-S-sulfanylcysteine + L-Alanine (R07460, EC 2.8.1.7). Catalysed by cysteine desulfurase: MON37_06415.
